Pathway: Degradation of flavonoids - Pedobacter gandavensis
KEGG pathway pgj00946
Organism: Pedobacter gandavensis (Prokaryotes > Bacteria > Bacteroidota > Pedobacter)
The steps and any description are KEGG's general ones. This genome's genes are matched to them by orthology.
Class: Metabolism > Biosynthesis of other secondary metabolites

Reactions:
  Daidzin => Daidzein. Daidzin + H2O <=> Daidzein + beta-D-Glucose (R13051, EC 3.2.1.21). Catalysed by beta-glucosidase: bglX (QG516_11910), QG516_17920, QG516_19050, QG516_21825; beta-glucosidase: QG516_17750.
  Genistin => Genistein. Genistin + H2O <=> Genistein + beta-D-Glucose (R13052, EC 3.2.1.21). Catalysed by beta-glucosidase: bglX, QG516_17920, QG516_19050, QG516_21825; beta-glucosidase: QG516_17750.
  Rutin => Isoquercitrin. Rutin + H2O <=> Isoquercitrin + beta-L-Rhamnose (R13063, EC 3.2.1.40). Catalysed by alpha-L-rhamnosidase: QG516_19145, QG516_19520.
  Isoquercitrin => Quercetin. Isoquercitrin + H2O <=> Quercetin + beta-D-Glucose (R13065, EC 3.2.1.21). Catalysed by beta-glucosidase: bglX, QG516_17920, QG516_19050, QG516_21825; beta-glucosidase: QG516_17750.
  Naringin => Naringenin 7-O-beta-D-glucoside. Naringin + H2O <=> Naringenin 7-O-beta-D-glucoside + beta-L-Rhamnose (R13064, EC 3.2.1.40). Catalysed by alpha-L-rhamnosidase: QG516_19145, QG516_19520.
  Naringenin 7-O-beta-D-glucoside => Naringenin. Naringenin 7-O-beta-D-glucoside + H2O <=> Naringenin + beta-D-Glucose (R13081, EC 3.2.1.21). Catalysed by beta-glucosidase: bglX, QG516_17920, QG516_19050, QG516_21825; beta-glucosidase: QG516_17750.
